AGORA2 Bacteroides stercoris ERR2230103: Tryptophan metabolism
Organism: Bacteroides stercoris ERR2230103
9 reactions and 7 genes.

1. anthranilate synthase, EC 4.1.3.27
   chorismate + L-glutamine => anthranilate + L-glutamate + H+ + Pyruvate  (cytosol)
   Genes: ERR2230103.contigs.RAST.CDS.841 and ERR2230103.contigs.RAST.CDS.840

2. anthranilate phosphoribosyltransferase, EC 2.4.2.18
   anthranilate + 5-Phospho-alpha-D-ribose 1-diphosphate => Diphosphate + N-(5-Phospho-D-ribosyl)anthranilate  (cytosol)
   Genes: ERR2230103.contigs.RAST.CDS.842

3. phosphoribosylanthranilate isomerase, EC 5.3.1.24
   N-(5-Phospho-D-ribosyl)anthranilate <=> 1-(2-Carboxyphenylamino)-1-deoxy-D-ribulose 5-phosphate  (cytosol)
   Genes: ERR2230103.contigs.RAST.CDS.844

4. indole-3-glycerol-phosphate synthase, EC 4.1.1.48
   1-(2-Carboxyphenylamino)-1-deoxy-D-ribulose 5-phosphate + H+ => C-(3-Indolyl)-glycerol 3-phosphate + CO2 + H2O  (cytosol)
   Genes: ERR2230103.contigs.RAST.CDS.843

5. tryptophan synthase (indoleglycerol phosphate), EC 4.2.1.20
   C-(3-Indolyl)-glycerol 3-phosphate + L-serine => Glyceraldehyde 3-phosphate + H2O + L-tryptophan  (cytosol)
   Genes: ERR2230103.contigs.RAST.CDS.845 and ERR2230103.contigs.RAST.CDS.839

6. (1S,2R)-1-C-(indol-3-yl)glycerol 3-phosphate, EC 4.2.1.20
   C-(3-Indolyl)-glycerol 3-phosphate <=> Glyceraldehyde 3-phosphate + Indole  (cytosol)
   Genes: ERR2230103.contigs.RAST.CDS.845 and ERR2230103.contigs.RAST.CDS.839

7. Tryptophanase (L-tryptophan), EC 4.1.99.1
   H2O + L-tryptophan <=> Indole + Ammonium + Pyruvate  (cytosol)

8. tryptophan synthase (indole), EC 4.2.1.122, 4.2.1.20
   Indole + L-serine => H2O + L-tryptophan  (cytosol)
   Genes: ERR2230103.contigs.RAST.CDS.839 and ERR2230103.contigs.RAST.CDS.845

9. anthranilate synthase 2, EC 4.1.3.27
   chorismate + Ammonium => anthranilate + H2O + H+ + Pyruvate  (cytosol)
   Genes: ERR2230103.contigs.RAST.CDS.840 and ERR2230103.contigs.RAST.CDS.841